Organism: Paenibacillus albus. Proteins placed by automatic annotation (unreviewed entries).

Sub-pathway: L-serine from 3-phospho-D-glycerate
Step 1 of 3: phosphoglycerate dehydrogenase (EC 1.1.1.95); 2-oxoglutarate reductase (EC 1.1.1.399). Genes: EJC50_14245 (A0A3S9A4M4)
  (2R)-3-phosphoglycerate + NAD(+) = 3-phosphooxypyruvate + NADH + H(+) [RHEA:12641]
  (R)-2-hydroxyglutarate + NAD(+) = 2-oxoglutarate + NADH + H(+) [RHEA:49612]
Step 2 of 3: phosphoserine transaminase (EC 2.6.1.52). Genes: serC (EJC50_11285, A0A3S9A367)
  O-phospho-L-serine + 2-oxoglutarate = 3-phosphooxypyruvate + L-glutamate [RHEA:14329]
  4-(phosphooxy)-L-threonine + 2-oxoglutarate = (R)-3-hydroxy-2-oxo-4-phosphooxybutanoate + L-glutamate [RHEA:16573]

Pathway: L-serine biosynthesis (amino-acid biosynthesis) in Paenibacillus albus.
